Glutamine biosynthesis in Vibrio anguillarum M3

Genome GCF_000462975.1 (Gammaproteobacteria); 5 of 6 orthologous groups present.

- GlnA, Glutamine synthetase (COG0174; EC 6.3.1.2): N175_RS00270 (WP_013855448.1, 469 aa)
  L-glutamate + NH4(+) + ATP = L-glutamine + ADP + phosphate + H(+)
- GltB1, Glutamate synthase domain 1 (COG0067; EC 1.4.1.13): N175_RS04005 (WP_013856102.1, 1487 aa), N175_RS04015 (WP_029189889.1, 1515 aa)
  2 L-glutamate + NADP(+) = L-glutamine + 2-oxoglutarate + NADPH + H(+)
- GltB2, Glutamate synthase domain 2 (COG0069; EC 1.4.1.13): N175_RS04005 (WP_013856102.1, 1487 aa), N175_RS04015 (WP_029189889.1, 1515 aa)
  2 L-glutamate + NADP(+) = L-glutamine + 2-oxoglutarate + NADPH + H(+)
- GltB3, Glutamate synthase domain 3 (COG0070; EC 1.4.1.13): N175_RS04005 (WP_013856102.1, 1487 aa), N175_RS04015 (WP_029189889.1, 1515 aa)
  2 L-glutamate + NADP(+) = L-glutamine + 2-oxoglutarate + NADPH + H(+)
- GltD, NADPH-dependent glutamate synthase small chain (COG0493; EC 1.4.1.13): N175_RS04000 (WP_029189888.1, 470 aa), N175_RS04010 (WP_013856103.1, 489 aa), N175_RS09905 (WP_013857223.1, 667 aa)
  2 L-glutamate + NADP(+) = L-glutamine + 2-oxoglutarate + NADPH + H(+)
Not found in this genome: GdhA (COG0334)
